Organism: Eucalyptus grandis
Source: MapMan bin assignment (PLAZA 5.0)

Genes assigned to this bin (1):
- LOC104456994 ((-)-kolavenyl diphosphate synthase TPS28, chloroplastic)

MapMan bin: Phytohormone action > gibberellin > biosynthesis > ent-copalyl diphosphate synthase
Identifier: 11.6.1.1
Parent bin: Phytohormone action > gibberellin > biosynthesis
